MapMan bin: Secondary metabolism > terpenoids > methylerythritol phosphate (MEP) pathway > 4-diphosphocytidyl-2-C-methyl-D-erythritol synthase
Species: Capsicum annuum
Database: MapMan bin assignment (PLAZA 5.0)
Identifier: 9.1.2.4
Parent bin: Secondary metabolism > terpenoids > methylerythritol phosphate (MEP) pathway

Genes assigned to this bin (1):
- CAN.G1379.8
